Malonyl-CoA biosynthesis in Campylobacter portucalensis

Class: Lipid metabolism. Proteins placed by automatic annotation (unreviewed entries).

Sub-pathway: malonyl-CoA from acetyl-CoA
Step 1 of 1: biotin carboxylase (EC 6.3.4.14). Genes: F1B92_01645 (A0A6L5WFP8)
  N(6)-biotinyl-L-lysyl-[protein] + hydrogencarbonate + ATP = N(6)-carboxybiotinyl-L-lysyl-[protein] + ADP + phosphate + H(+) [RHEA:13501]
Step 1 of 1: acetyl-CoA carboxytransferase (EC 2.1.3.15). Genes: accA (F1B92_04665, A0A6L5WH03), accD (F1B92_05640, A0A6L5WLU6)
  N(6)-carboxybiotinyl-L-lysyl-[protein] + acetyl-CoA = N(6)-biotinyl-L-lysyl-[protein] + malonyl-CoA [RHEA:54728]
